Chromatin organisation > nucleosome remodeling > ISWI chromatin remodeling complexes > ISWI-CRA complex > component ARID5
Capsicum annuum, MapMan bin assignment (PLAZA 5.0)

Identifier: 12.4.2.3.2
Parent bin: Chromatin organisation > nucleosome remodeling > ISWI chromatin remodeling complexes > ISWI-CRA complex

Genes assigned to this bin (1):
- CAN.G1721.2
